Organism: Riemerella anatipestifer ATCC 11845 = DSM 15868. Proteins placed by automatic annotation (unreviewed entries).

Sub-pathway: (S)-dihydroorotate from bicarbonate
Step 1 of 3: carbamoyl-phosphate synthase (glutamine-hydrolyzing) (EC 6.3.5.5); glutaminase (EC 3.5.1.2). Genes: carA (RA0C_0667, E4T9D3)
  hydrogencarbonate + L-glutamine + 2 ATP + H2O = carbamoyl phosphate + L-glutamate + 2 ADP + phosphate + 2 H(+) [RHEA:18633]
  L-glutamine + H2O = L-glutamate + NH4(+) [RHEA:15889]
Step 2 of 3: aspartate carbamoyltransferase (EC 2.1.3.2). Genes: pyrB (RA0C_0668, E4T9D4)
  carbamoyl phosphate + L-aspartate = N-carbamoyl-L-aspartate + phosphate + H(+) [RHEA:20013]

Sub-pathway: orotate from (S)-dihydroorotate (quinone route)
Step 1 of 1: dihydroorotate dehydrogenase (quinone) (EC 1.3.5.2). Genes: pyrD (RA0C_1791, E4TD04)
  (S)-dihydroorotate + a quinone = orotate + a quinol [RHEA:30187]

Sub-pathway: UMP from orotate
Step 1 of 2: orotate phosphoribosyltransferase (EC 2.4.2.10). Genes: pyrE (RA0C_0394, H8MCU9)
  orotidine 5'-phosphate + diphosphate = orotate + 5-phospho-alpha-D-ribose 1-diphosphate [RHEA:10380]

Pathway: UMP biosynthesis via de novo pathway (pyrimidine metabolism) in Riemerella anatipestifer ATCC 11845 = DSM 15868.
